Organism: Micromonas commoda
Source: MapMan bin assignment (PLAZA 5.0)

Genes assigned to this bin (1):
- MCO05G191

MapMan bin: Protein biosynthesis > ribosome biogenesis > small ribosomal subunit (SSU) > SSU proteome > component RPS2
Identifier: 17.1.3.1.2
Parent bin: Protein biosynthesis > ribosome biogenesis > small ribosomal subunit (SSU) > SSU proteome
